Pathway: escitalopram pharmacodynamics pathway
Species: Chinchilla lanigera
Database: Rat Genome Database Pathway Ontology annotations
Description: The pathway of escitalopram-target interaction and of the biochemical or physiological responses to drug. The drug is used in the treatment of major depressive disorders and its effect results from selective inhibition of serotonin reuptake. Genetic variations can cause differences in the response of the organism to the drug.
Identifier: PW:0002051
Parent terms: is a escitalopram drug pathway
Evidence codes: ISO sequence orthology

Genes annotated directly: ISO from SMPDB (29):
Adra1a, Atp1a1, Atp1a2, Atp1a3, Atp1b1, Atp1b2, Atp1b3, Atp1b4, Cacna1a, Cacna2d2, Cacnb1, Chrna4, Chrnb2, Drd1, Fxyd2, Grin1, Grin2a, Grin3a, Htr1a, Kcnd2, Kcnip2, Oprm1, Pcsk2, Pomc, Scn10a,
Scn1b, Slc6a2, Slc6a3, Slc6a4
